Menaquinone biosynthesis in Caldimonas caldifontis

Class: Quinol/quinone metabolism. Proteins placed by automatic annotation (unreviewed entries).

Sub-pathway: menaquinol from 1,4-dihydroxy-2-naphthoate
Step 2 of 2: demethylmenaquinone methyltransferase (EC 2.1.1.163); 2-methoxy-6-polyprenyl-1,4-benzoquinol methylase (EC 2.1.1.201). Genes: ubiE (C1704_16985, A0A2S5SQW8)
  a 2-demethylmenaquinol + S-adenosyl-L-methionine = a menaquinol + S-adenosyl-L-homocysteine + H(+) [RHEA:42640]
  a 2-methoxy-6-(all-trans-polyprenyl)benzene-1,4-diol + S-adenosyl-L-methionine = a 5-methoxy-2-methyl-3-(all-trans-polyprenyl)benzene-1,4-diol + S-adenosyl-L-homocysteine + H(+) [RHEA:28286]
